Organism: Sorghum bicolor. Proteins placed by automatic annotation (unreviewed entries).

Member: glycine hydroxymethyltransferase (EC 2.1.2.1). Genes: SORBI_3003G373600 (C5XRB9), SORBI_3005G113300 (C5Y297), SORBI_3008G144800 (C5YQS6), SORBI_3001G097100 (A0A1Z5S503)
  (6R)-5,10-methylene-5,6,7,8-tetrahydrofolate + glycine + H2O = (6S)-5,6,7,8-tetrahydrofolate + L-serine [RHEA:15481]
Member: methylenetetrahydrofolate reductase (NADH) (EC 1.5.1.54); methylenetetrahydrofolate reductase [NAD(P)H] (EC 1.5.1.20). Genes: SORBI_3001G040100 (C5WVY7)
  (6S)-5-methyl-5,6,7,8-tetrahydrofolate + NAD(+) = (6R)-5,10-methylene-5,6,7,8-tetrahydrofolate + NADH + H(+) [RHEA:19821]
Member: formate--tetrahydrofolate ligase (EC 6.3.4.3). Genes: SORBI_3002G220200 (A0A1W0W5I9)
  (6S)-5,6,7,8-tetrahydrofolate + formate + ATP = (6R)-10-formyltetrahydrofolate + ADP + phosphate [RHEA:20221]

Pathway: tetrahydrofolate interconversion (one-carbon metabolism) in Sorghum bicolor.
